Organism: Candidatus Nesciobacter abundans, genome GCF_960610765.1 (Alphaproteobacteria); 2 of 14 orthologous groups of one pathway present.

- GlnS, Glutamyl-tRNA synthetase (COG0008; EC 6.1.1.17): Q5948_RS00445 (WP_148972294.1, 487 aa), Q5948_RS00970 (WP_187440101.1, 504 aa)
- HemN, Coproporphyrinogen III oxidase, SAM-dependent (COG0635; EC 1.3.98.3): Q5948_RS02635 (WP_148972200.1, 460 aa)
Not found in this genome: HemA (COG0373), HemL (COG0001), HemB (COG0113), HemC (COG0181), HemD (COG1587), HemE (COG0407), HemF (COG0408), FldA (COG0716), HemY (COG1232), HemJ (COG1981), HemH (COG0276), CysG2 (COG1648)

Pathway or system: Heme biosynthesis.
